Trehalose biosynthesis in Immundisolibacter cernigliae

Class: Glycan biosynthesis. Proteins placed by automatic annotation (unreviewed entries).

Member: trehalose-phosphatase (EC 3.1.3.12). Genes: PG2T_02700 (A0A1B1YQZ9), PG2T_08530 (A0A1B1YU29)
  alpha,alpha-trehalose 6-phosphate + H2O = alpha,alpha-trehalose + phosphate [RHEA:23420]
